7,8-dihydroneopterin triphosphate biosynthesis in Anabaenopsis elenkinii CCIBt3563

Class: Cofactor biosynthesis. Proteins placed by automatic annotation (unreviewed entries).

Sub-pathway: 7,8-dihydroneopterin triphosphate from GTP
Step 1 of 1: GTP cyclohydrolase I (EC 3.5.4.16). Genes: folE (IM676_18135, A0A7S6RCR5)
  GTP + H2O = 7,8-dihydroneopterin 3'-triphosphate + formate + H(+) [RHEA:17473]
